One subsystem of EMBL GEMs Frischella perrara PEB0191, a genome-scale metabolic model of Frischella perrara PEB0191: 8 reactions and 4 genes.
The model file names no subsystems; reactions are grouped by the subsystem or pathway that their identifiers have in BiGG, VMH, KEGG or MetaCyc, so a group may be only a fragment of its pathway.

- Flavin adenine dinucleotide reduced + O2 + 4-Hydroxyphenylacetate → Flavin adenine dinucleotide oxidized + H2O + 3-4-Dihydroxyphenylacetate in the cytosol. 4 hydroxyphenylacetate 3 monooxygenase FADH2 (EC 1.14.14.9), encoded by WP_039105797.1.
- O2 + 3-4-Dihydroxyphenylacetate → H+ + 2-Hydroxy-5-carboxymethylmuconate-Semialdehyde in the cytosol. 3 4 dihydroxyphenylacetate 2 3 dioxygenase (EC 1.13.11.15), no gene assigned.
- H2O + Nicotinamide adenine dinucleotide + 2-Hydroxy-5-carboxymethylmuconate-Semialdehyde → 2 H+ + Nicotinamide adenine dinucleotide - reduced + 5-Carboxymethyl-2-hydroxymuconate in the cytosol. 4 carboxy 2 hydroxymuconate 6 semialdehyde dehydrogenase (EC 1.2.1.60), no gene assigned.
- 5-Carboxymethyl-2-hydroxymuconate → 5-Carboxy-2-oxohept-3-enedioate in the cytosol. 5 carboxymethyl 2 hydroxymuconate delta isomerase (EC 5.3.3.10), encoded by WP_039103674.1.
- H+ + 5-Carboxy-2-oxohept-3-enedioate → CO2 + 2-Hydroxyhepta-2-4-dienedioate in the cytosol. 5 carboxy 2 oxohept 3 enedioate decarboxylation, encoded by WP_039103773.1.
- H2O + 2-Hydroxyhepta-2-4-dienedioate → 4-Hydroxy-2-ketopimelate in the cytosol. 2hh24dd hydratase, no gene assigned.
- 4-Hydroxy-2-ketopimelate → Pyruvate + Succinic semialdehyde in the cytosol. 4h2kpi Lyase (EC 4.1.2.52), no gene assigned.
- H+ + Nicotinamide adenine dinucleotide - reduced + O2 + 4-Hydroxyphenylacetate → H2O + Nicotinamide adenine dinucleotide + 3-4-Dihydroxyphenylacetate in the cytosol. 4 hydroxyphenylacetate 3 monooxygenase nadh (EC 1.14.14.9), encoded by WP_039105797.1 or WP_039105802.1.

Genes: WP_039105797.1, WP_039103674.1, WP_039105802.1, WP_039103773.1

Subsystem: 4 hydroxyphenylacetate catabolism